Target: Ddx31
Organism: Rattus norvegicus (translated from human by orthology)
Evidence: text mining, prediction, high-throughput screens or automatic expansion of pathway diagrams; not curated as such by hand
Identifier: G3V9V8

Text-mined or predicted regulation:
Transcription factors without a cited paper, each regulates transcription of Ddx31: A0A8I5ZMQ8, A6IHU9, Egr1, Fos, Foxa1, Mitf, Prdm14, Tfap2c [PAZAR, DoRothEA confidence D]; A0A8I5ZPH2, Elf5, Terf2, Usf2 [ReMap, DoRothEA confidence D]; E2f6, Myc [ENCODE-proximal]; Tp53 [ARACNe-GTEx, ReMap, DoRothEA confidence C]